# Tryptophan metabolism - Zerene cesonia (dogface butterfly)
KEGG pathway zce00380
Organism: Zerene cesonia (dogface butterfly) (Eukaryotes > Animals > Insects > Lepidoptera)
Derived from the reference map by orthology, which does not show that the pathway is active here.
Class: Metabolism > Amino acid metabolism

[Tryptophan metabolism, tryptophan => kynurenine => 2-aminomuconate (module M00038, partly present)]
Step 1: L-Tryptophan => L-Formylkynurenine. L-Tryptophan + Oxygen <=> L-Formylkynurenine (R00678, EC 1.13.11.11). Catalysed by tryptophan 2,3-dioxygenase: vermilion (119837352).
Step 2: L-Formylkynurenine => L-Kynurenine. L-Formylkynurenine + H2O <=> Formate + L-Kynurenine (R01959, EC 3.5.1.9). Catalysed by arylformamidase: 119829948.
Step 3: L-Kynurenine => 3-Hydroxy-L-kynurenine. L-Kynurenine + Oxygen + NADPH + H+ <=> 3-Hydroxy-L-kynurenine + NADP+ + H2O (R01960, EC 1.14.13.9). Catalysed by kynurenine 3-monooxygenase: cn (119835309).
Step 4: 3-Hydroxy-L-kynurenine => 3-Hydroxyanthranilate. 3-Hydroxy-L-kynurenine + H2O <=> 3-Hydroxyanthranilate + L-Alanine (R02668, EC 3.7.1.3). Catalysed by kynureninase: Kynu (119839188).
Step 5: 3-Hydroxyanthranilate => 2-Amino-3-carboxymuconate semialdehyde. Reaction R02665. No gene is listed for this step.
Step 6: 2-Amino-3-carboxymuconate semialdehyde => 2-Aminomuconate semialdehyde. Reaction R04323. No gene is listed for this step.
Step 7: 2-Aminomuconate semialdehyde => 2-Aminomuconate. Reaction R03889. No gene is listed for this step.

[Melatonin biosynthesis, animals, tryptophan => serotonin => melatonin (module M00037, partly present)]
Step 1: L-Tryptophan => 5-Hydroxy-L-tryptophan. Tetrahydrobiopterin + L-Tryptophan + Oxygen <=> 5-Hydroxy-L-tryptophan + Dihydrobiopterin + H2O (R01814, EC 1.14.16.4). Catalysed by tryptophan 5-monooxygenase: Trhn (119835587).
Step 2: 5-Hydroxy-L-tryptophan => Serotonin. 5-Hydroxy-L-tryptophan <=> Serotonin + CO2 (R02701, EC 4.1.1.28). Catalysed by aromatic-L-amino-acid/L-tryptophan decarboxylase: 119831691, 119832929, 119838119, 119839558.
Step 3: Serotonin => N-Acetylserotonin. Reaction R02911. No gene is listed for this step.
Step 4: N-Acetylserotonin => Melatonin. Reaction R03130. No gene is listed for this step.

[Further reactions]
* L-Tryptophan => Tryptamine. L-Tryptophan <=> Tryptamine + CO2 (R00685, EC 4.1.1.105, 4.1.1.28). Catalysed by aromatic-L-amino-acid/L-tryptophan decarboxylase: 119831691, 119832929, 119838119, 119839558.
* 3-Hydroxyanthranilate => Cinnavalininate. 2 3-Hydroxyanthranilate + 4 Oxygen <=> Cinnavalininate + 2 Superoxide + 2 Hydrogen peroxide + 2 H+ (R02670, EC 1.11.1.6). Catalysed by catalase: 119831335, 119831336, 119831427, Cat (119835476), 119835961, 119838087, 119838088, 119840234, 119840237.
* Indole-3-acetaldehyde => Indole-3-acetate. Indole-3-acetaldehyde + NAD+ + H2O <=> Indole-3-acetate + NADH + H+ (R02678, EC 1.2.1.3). Catalysed by aldehyde dehydrogenase (NAD+): 119834169, 119834170, Aldh (119839577), 119840416, 119840434, 119840571; aldehyde dehydrogenase family 7 member A1: Aldh7A1 (119835078).
* L-Formylkynurenine => Formylanthranilate. L-Formylkynurenine + H2O <=> Formylanthranilate + L-Alanine (R03936, EC 3.7.1.3). Catalysed by kynureninase: Kynu.
* Formylanthranilate => Anthranilate. Formylanthranilate + H2O <=> Formate + Anthranilate (R00988, EC 3.5.1.9). Catalysed by arylformamidase: 119829948.
* L-Kynurenine => Anthranilate. L-Kynurenine + H2O <=> Anthranilate + L-Alanine (R00987, EC 3.7.1.3). Catalysed by kynureninase: Kynu.
* L-Kynurenine => 4-(2-Aminophenyl)-2,4-dioxobutanoate. L-Kynurenine + 2-Oxoglutarate <=> 4-(2-Aminophenyl)-2,4-dioxobutanoate + L-Glutamate (R01956, EC 2.6.1.7). Catalysed by kynurenine---oxoglutarate transaminase / cysteine-S-conjugate beta-lyase / glutamine---phenylpyruvate transaminase: Kyat (119830402); kynurenine/2-aminoadipate aminotransferase: 119836704.
* 3-Hydroxy-L-kynurenine => 4-(2-Amino-3-hydroxyphenyl)-2,4-dioxobutanoate. 3-Hydroxy-L-kynurenine + 2-Oxoglutarate <=> 4-(2-Amino-3-hydroxyphenyl)-2,4-dioxobutanoate + L-Glutamate (R04171, EC 2.6.1.7). Catalysed by kynurenine---oxoglutarate transaminase / cysteine-S-conjugate beta-lyase / glutamine---phenylpyruvate transaminase: Kyat; kynurenine/2-aminoadipate aminotransferase: 119836704.
* 2-Oxoadipate => Glutaryl-CoA. 2-Oxoadipate + CoA + NAD+ <=> Glutaryl-CoA + CO2 + NADH + H+ (R01933, EC 1.2.1.-). Catalysed by 2-oxoglutarate dehydrogenase E2 component (dihydrolipoamide succinyltransferase): 119828700, 119839292; 2-oxoadipate dehydrogenase E1 component: 119836037.
* Glutaryl-CoA => Crotonoyl-CoA. Glutaryl-CoA + Electron-transferring flavoprotein <=> Crotonoyl-CoA + Reduced electron-transferring flavoprotein + CO2 (R02488, EC 1.3.8.6). Catalysed by glutaryl-CoA dehydrogenase: 119830835.
* Crotonoyl-CoA => (S)-3-Hydroxybutanoyl-CoA. (S)-3-Hydroxybutanoyl-CoA <=> Crotonoyl-CoA + H2O (R03026, EC 4.2.1.17). Catalysed by enoyl-CoA hydratase: 119832263, 119832323; enoyl-CoA hydratase / long-chain 3-hydroxyacyl-CoA dehydrogenase: Mtpalpha (119839977).
* (S)-3-Hydroxybutanoyl-CoA => Acetoacetyl-CoA. (S)-3-Hydroxybutanoyl-CoA + NAD+ <=> Acetoacetyl-CoA + NADH + H+ (R01975, EC 1.1.1.35). Catalysed by 3-hydroxyacyl-CoA dehydrogenase: 3HCD (119840115), 119840116.
* Acetoacetyl-CoA => Acetyl-CoA. 2 Acetyl-CoA <=> CoA + Acetoacetyl-CoA (R00238, EC 2.3.1.9). Catalysed by acetyl-CoA C-acetyltransferase: Acat1 (119834128), 119836151.
* 5-Hydroxy-N-formylkynurenine => 5-Hydroxykynurenine. 5-Hydroxy-N-formylkynurenine + H2O <=> 5-Hydroxykynurenine + Formate (R04911, EC 3.5.1.9). Catalysed by arylformamidase: 119829948.
* 5-Hydroxykynurenine => 5-Hydroxykynurenamine. 5-Hydroxykynurenamine + CO2 <=> 5-Hydroxykynurenine (R04909, EC 4.1.1.28). Catalysed by aromatic-L-amino-acid/L-tryptophan decarboxylase: 119831691, 119832929, 119838119, 119839558.
* 5-Hydroxyindoleacetaldehyde => 5-Hydroxyindoleacetate. 5-Hydroxyindoleacetaldehyde + NAD+ + H2O <=> 5-Hydroxyindoleacetate + H+ + NADH (R04903, EC 1.2.1.3). Catalysed by aldehyde dehydrogenase (NAD+): 119834169, 119834170, Aldh, 119840416, 119840434, 119840571; aldehyde dehydrogenase family 7 member A1: Aldh7A1.

[Compounds on the reference map, across all species]
Acetyl-CoA; L-Tryptophan; Anthranilate; 2-Oxoadipate; L-Kynurenine; Indolepyruvate; Acetoacetyl-CoA; Tryptamine; Indole; Glutaryl-CoA; 3-Hydroxyanthranilate; Indole-3-acetaldehyde; 5-Hydroxy-L-tryptophan; Serotonin; Crotonoyl-CoA; Indole-3-acetate; Indole-3-ethanol; N-Acetylserotonin; 7,8-Dihydroxykynurenate; (S)-3-Hydroxybutanoyl-CoA; 7,8-Dihydro-7,8-dihydroxykynurenate; 4-(2-Aminophenyl)-2,4-dioxobutanoate; Melatonin; 4-Hydroxy-2-quinolinecarboxylic acid; 2-Aminophenol; 2-Aminophenoxazin-3-one; N-Acetylisatin; 2-Aminomuconate; N-Acetylindoxyl; Xanthurenic acid; (Indol-3-yl)acetamide; L-Formylkynurenine; 2,3-Dihydroxyindole; Indole-3-acetaldehyde oxime; 3-Indoleacetonitrile; 3-Hydroxy-L-kynurenine; (Indol-3-yl)glycolaldehyde; gamma-Oxalocrotonate; 2-Formylaminobenzaldehyde; Quinolinate; 2-Aminomuconate semialdehyde; 2-Amino-3-carboxymuconate semialdehyde; 5-Hydroxyindoleacetaldehyde; 5-Hydroxyindoleacetate; 3-Hydroxykynurenamine; 4,8-Dihydroxyquinoline; 5-Hydroxykynurenamine; 4,6-Dihydroxyquinoline; Cinnavalininate; 5-(3'-Carboxy-3'-oxopropenyl)-4,6-dihydroxypicolinate; Formyl-N-acetyl-5-methoxykynurenamine; 6-Hydroxymelatonin; 3-Methylindolepyruvate; 4-(2-Amino-3-hydroxyphenyl)-2,4-dioxobutanoate; 5-Hydroxyindolepyruvate; Formyl-5-hydroxykynurenamine; 5-Hydroxy-N-formylkynurenine; 5-Hydroxykynurenine; 4-(2-Amino-5-hydroxyphenyl)-2,4-dioxobutanoate; Formylanthranilate; 5-(2'-Formylethyl)-4,6-dihydroxypicolinate; 5-(2'-Carboxyethyl)-4,6-dihydroxypicolinate; 5-(3'-Carboxy-3'-oxopropyl)-4,6-dihydroxypicolinate; Indoxyl; 5-Methoxytryptamine; 5-Methoxyindoleacetate; 6-Hydroxykynurenate; 8-Methoxykynurenate; 3-Methoxyanthranilate; 5-Hydroxyindoleacetylglycine; 3-Methyldioxyindole; 2-Formaminobenzoylacetate; Glucobrassicin; N-Methylserotonin; N-Methyltryptamine; Skatole; Picolinic acid; Indolylmethylthiohydroximate; Indolylmethyl-desulfoglucosinolate; S-(Indolylmethylthiohydroximoyl)-L-cysteine; N-Hydroxyl-tryptamine; (R)-(Indol-3-yl)lactate; 2-Oxoindole-3-acetate

[Related pathways]
* Glycolysis / Gluconeogenesis; Phenylalanine, tyrosine and tryptophan biosynthesis; Nicotinate and nicotinamide metabolism
